EMBL GEMs Bacillus fastidiosus NBRC 101226: Murein Recycling
Organism: Bacillus fastidiosus NBRC 101226
16 reactions and 10 genes.
The model file names no subsystems; reactions are grouped by the subsystem or pathway that their identifiers have in BiGG, VMH, KEGG or MetaCyc, so a group may be only a fragment of its pathway.

reaction | equation | compartment | EC | gene rule | PMID
Murein D,D-endopeptidase (murein4px4p) (periplasm) | H2O + Two disacharide linked murein units, tetrapeptide corsslinked tetrapeptide (A2pm->D-ala) (middle of chain) => Two linked disacharide tetrapeptide murein units (uncrosslinked, middle of chain) | periplasm | - | - | -
Murein lytic transglycosylase (murein4p4p) (periplasm) | Two linked disacharide tetrapeptide murein units (uncrosslinked, middle of chain) => 2 N-Acetyl-D-glucosamine(anhydrous)N-Acetylmuramyl-tetrapeptide | periplasm | - | BFA01S_RS18275 [WP_066234109_1] | -
N-Acetyl-D-glucosamine(anhydrous)N-Acetylmuramyl-tetrapeptide amidase (periplasm) | N-Acetyl-D-glucosamine(anhydrous)N-Acetylmuramyl-tetrapeptide + H2O => L-alanine-D-glutamate-meso-2,6-diaminoheptanedioate-D-alanine + N-Acetyl-D-glucosamine(anhydrous)N-Acetylmuramic acid | periplasm | - | BFA01S_RS14960 [WP_066232229_1] or BFA01S_RS19400 [WP_066234777_1] | -
GlcNAc-anhMurNAc tetrapeptide transport in via proton symport (periplasm) | N-Acetyl-D-glucosamine(anhydrous)N-Acetylmuramyl-tetrapeptide [periplasm] + H+ [periplasm] => N-Acetyl-D-glucosamine(anhydrous)N-Acetylmuramyl-tetrapeptide [cytosol] + H+ [cytosol] | several | - | - | -
N-Acetyl-D-glucosamine(anhydrous)N-Acetylmuramyl-tetrapeptide beta -1,4-N-acetylglucosaminidase | N-Acetyl-D-glucosamine(anhydrous)N-Acetylmuramyl-tetrapeptide + H2O => N-Acetyl-D-glucosamine + 1,6-anhydrous-N-Acetylmuramyl-tetrapeptide | cytosol | - | nagZ [WP_066226393_1] | -
N-acetylglucosamine kinase | N-Acetyl-D-glucosamine + ATP => N-Acetyl-D-glucosamine 6-phosphate + ADP + H+ | cytosol | 2.7.1.59 | - | -
Anhydrous-N-Acetylmuramyl-tetrapeptide amidase | 1,6-anhydrous-N-Acetylmuramyl-tetrapeptide + H2O => L-alanine-D-glutamate-meso-2,6-diaminoheptanedioate-D-alanine + 1,6-anhydrous-N-Acetylmuramate | cytosol | - | BFA01S_RS14960 [WP_066232229_1] or BFA01S_RS19400 [WP_066234777_1] | -
Tetrapeptide L,D-carboxypeptidase | L-alanine-D-glutamate-meso-2,6-diaminoheptanedioate-D-alanine + H2O => L-alanine-D-glutamate-meso-2,6-diaminoheptanedioate + D-Alanine | cytosol | - | - | -
L-alanyl-gamma-D-glutamyl-meso-diaminopimelate hydrolase | L-alanine-D-glutamate-meso-2,6-diaminoheptanedioate + H2O => Meso-2,6-Diaminoheptanedioate + L-alanine-D-glutamate | cytosol | - | - | -
L-alanyl-gamma-glutamate epimerase | L-alanine-D-glutamate <=> L-alanine-L-glutamate | cytosol | 5.1.1.20 | - | -
L-alanyl-gamma-L-glutamate peptidase | L-alanine-L-glutamate + H2O => L-Alanine + L-Glutamate | cytosol | 3.4.13.18 | BFA01S_RS13710 [WP_066231471_1] | -
UDP-N-acetylmuramate:L-alanyl-gamma-D-glutamyl-meso-diaminopimelate ligase | L-alanine-D-glutamate-meso-2,6-diaminoheptanedioate + ATP + UDP-N-acetylmuramate => ADP + H+ + Phosphate + UDP-N-acetylmuramoyl-L-alanyl-D-gamma-glutamyl-meso-2,6-diaminopimelate | cytosol | - | - | -
1,6-anhydrous-N-Acetylmuramate kinase | 1,6-anhydrous-N-Acetylmuramate + ATP + H2O => N-acetylmuramate 6-phosphate + ADP + H+ | cytosol | - | - | -
Murein L,D-endopeptidase (murein5px3p) (periplasm) | H2O + Two disacharide linked murein units, pentapeptide corsslinked tripeptide (A2pm->A2pm) (middle of chain) => Two linked disacharide pentapeptide and tripeptide murein units (uncrosslinked, middle of chain) | periplasm | - | BFA01S_RS02750 [WP_066225491_1] or BFA01S_RS04425 [WP_066226287_1] or BFA01S_RS05295 [WP_066226640_1] or sppA [WP_066233433_1] or BFA01S_RS19275 [WP_066234699_1] | -
Murein lytic transglycosylase (murein3p3p) (periplasm) | Two linked disacharide tripeptide murein units (uncrosslinked, middle of chain) => 2 N-Acetyl-D-glucosamine(anhydrous)N-Acetylmuramyl-tripeptide | periplasm | - | BFA01S_RS18275 [WP_066234109_1] | -
N-Acetyl-D-glucosamine(anhydrous)N-Acetylmuramyl-tripeptide amidase (periplasm) | N-Acetyl-D-glucosamine(anhydrous)N-Acetylmuramyl-tripeptide + H2O => L-alanine-D-glutamate-meso-2,6-diaminoheptanedioate + N-Acetyl-D-glucosamine(anhydrous)N-Acetylmuramic acid | periplasm | - | BFA01S_RS14960 [WP_066232229_1] or BFA01S_RS19400 [WP_066234777_1] | -